Organism: Roseateles saccharophilus. Proteins placed by automatic annotation (unreviewed entries).

Sub-pathway: L-kynurenine from L-tryptophan
Step 1 of 2: tryptophan 2,3-dioxygenase (EC 1.13.11.11). Genes: kynA (EV671_1008165, A0A4V2VRZ6)
  L-tryptophan + O2 = N-formyl-L-kynurenine [RHEA:24536]
Step 2 of 2: arylformamidase (EC 3.5.1.9). Genes: kynB (EV671_1008163, A0A4R3VA66)
  N-formyl-L-kynurenine + H2O = L-kynurenine + formate + H(+) [RHEA:13009]

Pathway: L-tryptophan degradation via kynurenine pathway (amino-acid degradation) in Roseateles saccharophilus.
